# Protein translocation > nucleus > nucleocytoplasmic transport > nuclear transport receptor activities > export karyopherin (XPO2)

Organism: Cucumis sativus
Source: MapMan bin assignment (MapMan store resource 536)

Genes assigned to this bin (1):
- csav3_3g007970

Identifier: 23.5.2.1.8
Parent bin: Protein translocation > nucleus > nucleocytoplasmic transport > nuclear transport receptor activities
